A KEGG organism pathway
Organism: Pongo pygmaeus (Bornean orangutan) (Eukaryotes > Animals > Mammals > Primates)
The steps and any description are KEGG's general ones. This genome's genes are matched to them by orthology.

Interactions and regulation (reference wiring, genes placed by orthology):
- Triiodothyronine indirectly inhibits PRKAA2 group (PRKAA2, PRKAA1, PRKAB1, PRKAB2, PRKAG1, PRKAG3, PRKAG2).
- PRKAA2 group indirectly inhibits L-Noradrenaline.
- L-Noradrenaline activates ADRB3.
- ADRB3 activates GNAS/129021438 [GNAS].
- GNAS/129021438 [GNAS] activates ADCY1 group (ADCY1, ADCY2, ADCY3, ADCY4, ADCY5, ADCY6, ADCY7, ADCY8, ADCY9, ADCY10).
- ADCY1 group activates 3',5'-Cyclic AMP.
- 3',5'-Cyclic AMP activates PRKACA/PRKACB/PRKACG.
- PRKACA/PRKACB/PRKACG activates PLIN1, LIPE, CREB1 group (CREB1, CREB3L1, CREB3L4, CREB3L3, CREB3L2, CREB3, CREB5), KDM3A/KDM3B and MAP3K5 by phosphorylation.
- MAP3K5 activates MAP2K3 by phosphorylation.
- MAP2K3 activates MAPK12 group (MAPK12, MAPK11, MAPK14, MAPK13) by phosphorylation.
- MAPK12 group activates PPARGC1A and ATF2 by phosphorylation.
- PPARGC1A induces expression of UCP1.
- ATF2 induces expression of PPARGC1A, FGF21, ZNF516 and UCP1.
- ZNF516 binds KDM1A.
- KDM3A/KDM3B binds SMARCA4 group (SMARCA4, SMARCA2, SMARCB1, SMARCC2, SMARCC1, SMARCD1, SMARCD2, SMARCD3, SMARCE1, ACTG1, ACTB, ACTL6A, ACTL6B, ARID1B, ARID1A, DPF3, DPF1, 129006835 [ACTB_G1]) and PPARG.
- KDM3A/KDM3B induces expression of UCP1.
- SMARCA4 group binds PPARG.
- CREB1 group induces expression of ZNF516 and UCP1.
- PLIN1 acts indirectly on LIPE.
- Anandamide activates CNR1.
- CNR1 inhibits ADCY1 group.
- 2-Arachidonoylglycerol activates CNR1.
- PRDM16 binds ZNF516 and KDM1A.
- Nicotine indirectly inhibits PRKAA2 group.
- Estradiol-17beta indirectly inhibits PRKAA2 group.
- GCG indirectly inhibits PRKAA2 group.
- BMP8B/129040033 [BMP8] indirectly inhibits PRKAA2 group.
- Fatty acid activates UCP1.
- FGF21 activates FGFR1.
- FGFR1 activates FRS2.
- FRS2 activates GRB2.
- GRB2 activates SOS2/SOS1.
- SOS2/SOS1 activates HRAS/KRAS/NRAS.
- HRAS/KRAS/NRAS indirectly activates RPS6KA3 group (RPS6KA3, RPS6KA6, RPS6KA2, RPS6KA1).
- RPS6KA3 group inhibits TSC1/TSC2 by phosphorylation.
- TSC1/TSC2 inhibits RHEB.
- RHEB activates RPTOR, MTOR and MLST8.
- MTOR binds MLST8.
- MTOR activates RPS6KB2 group (RPS6KB2, RPS6KB1, 129016554 [RPS6KB], 129016567 [RPS6KB], 129016569 [RPS6KB], 129016996 [RPS6KB], 129017014 [RPS6KB]) by phosphorylation.
- RPS6KB2 group activates RPS6/129010079 [RP-S6e] by phosphorylation.
- RPS6/129010079 [RP-S6e] induces expression of UCP1 and FGF21.
- RPTOR binds MTOR.
- KLB binds FGFR1.
- NPR1 activates 3',5'-Cyclic GMP.
- 3',5'-Cyclic GMP activates PRKG1/PRKG2.
- PRKG1/PRKG2 activates PLIN1, LIPE and MAPK12 group by phosphorylation.
- AKT1S1 inhibits RPTOR and MTOR.

Genes:
- 129032719: LOW QUALITY PROTEIN: succinate dehydrogenase [ubiquinone] flavoprotein subunit, mitochondrial-like [K00234; EC 1.3.5.1]
- 129033000: LOW QUALITY PROTEIN: succinate dehydrogenase [ubiquinone] flavoprotein subunit, mitochondrial-like [K00234; EC 1.3.5.1]
- 129033011: LOW QUALITY PROTEIN: succinate dehydrogenase [ubiquinone] flavoprotein subunit, mitochondrial-like [K00234; EC 1.3.5.1]
- SDHA (129036508): (RefSeq) succinate dehydrogenase [ubiquinone] flavoprotein subunit, mitochondrial isoform X1 [K00234; EC 1.3.5.1]
- SDHB (129006423): (RefSeq) succinate dehydrogenase [ubiquinone] iron-sulfur subunit, mitochondrial [K00235; EC 1.3.5.1]
- SDHC (129044132): succinate dehydrogenase (ubiquinone) cytochrome b560 subunit [K00236]
- SDHD (129008258): succinate dehydrogenase (ubiquinone) membrane anchor subunit [K00237]
- UQCRFS1 (129020639): cytochrome b-c1 complex subunit Rieske, mitochondrial [K00411; EC 7.1.1.8]
- CYTB (807904): ubiquinol-cytochrome c reductase cytochrome b subunit [K00412]
- CYC1 (129042180): ubiquinol-cytochrome c reductase cytochrome c1 subunit [K00413]
- UQCRC1 (129033342): cytochrome b-c1 complex subunit 1, mitochondrial [K00414]
- 129015030: cytochrome b-c1 complex subunit 2, mitochondrial-like isoform X1 [K00415]
- UQCRC2 (129016311): cytochrome b-c1 complex subunit 2, mitochondrial [K00415]
- 134738563: cytochrome b-c1 complex subunit 2, mitochondrial-like isoform X1 [K00415]
- 129030789: ubiquinol-cytochrome c reductase subunit 6 [K00416]
- UQCRH (129037420): ubiquinol-cytochrome c reductase subunit 6 [K00416]
- 129041252: ubiquinol-cytochrome c reductase subunit 6 [K00416]
- 129035607: ubiquinol-cytochrome c reductase subunit 8 [K00418]
- UQCRQ (129036385): ubiquinol-cytochrome c reductase subunit 8 [K00418]
- UQCR10 (129023494): ubiquinol-cytochrome c reductase subunit 9 [K00419]
- 129024080: ubiquinol-cytochrome c reductase subunit 9 [K00419]
- UQCR11 (129020694): ubiquinol-cytochrome c reductase subunit 10 [K00420]
- MGLL (129032791): (RefSeq) monoglyceride lipase isoform X1 [K01054; EC 3.1.1.23]
- ACSL4 (129024308): (RefSeq) long-chain-fatty-acid--CoA ligase 4 isoform X2 [K01897; EC 6.2.1.3]
- ACSL3 (129031387): (RefSeq) fatty acid CoA ligase Acsl3 [K01897; EC 6.2.1.3]
- ACSL1 (129034666): (RefSeq) long-chain-fatty-acid--CoA ligase 1 isoform X1 [K01897; EC 6.2.1.3]
- ACSL6 (129036679): (RefSeq) long-chain-fatty-acid--CoA ligase 6 isoform X1 [K01897; EC 6.2.1.3]
- ACSL5 (129044918): (RefSeq) long-chain-fatty-acid--CoA ligase 5 isoform X1 [K01897; EC 6.2.1.3]
- ATP8 (807909): F-type H+-transporting ATPase subunit 8 [K02125]
- ATP6 (807900): F-type H+-transporting ATPase subunit a [K02126]
- ATP5PB (129021384): F-type H+-transporting ATPase subunit b [K02127]
- ATP5MC2 (129009583): F-type H+-transporting ATPase subunit c [K02128]
- 129010627: F-type H+-transporting ATPase subunit c [K02128]
- ATP5MC1 (129018360): F-type H+-transporting ATPase subunit c [K02128]
- 129019126: F-type H+-transporting ATPase subunit c [K02128]
- ATP5MC3 (129031090): F-type H+-transporting ATPase subunit c [K02128]
- 129032074: F-type H+-transporting ATPase subunit c [K02128]
- ATP5ME (129035370): F-type H+-transporting ATPase subunit e [K02129]
- 129017434: F-type H+-transporting ATPase subunit f [K02130]
- ATP5MF (129041695): F-type H+-transporting ATPase subunit f [K02130]
- 129043484: F-type H+-transporting ATPase subunit f [K02130]
- ATP5PF (129022504): F-type H+-transporting ATPase subunit 6 [K02131]
- ATP5F1A (129018694): F-type H+-transporting ATPase subunit alpha [K02132]
- ATP5F1B (129010005): (RefSeq) ATP synthase subunit beta, mitochondrial [K02133; EC 7.1.2.2]
- ATP5F1D (129020672): F-type H+-transporting ATPase subunit delta [K02134]
- 129011299: F-type H+-transporting ATPase subunit epsilon [K02135]
- ATP5F1E (129021774): F-type H+-transporting ATPase subunit epsilon [K02135]
- ATP5F1C (129045140): F-type H+-transporting ATPase subunit gamma [K02136]
- ATP5PO (129022615): F-type H+-transporting ATPase subunit O [K02137]
- ATP5PD (129016708): F-type H+-transporting ATPase subunit d [K02138]
- ATP5MG (129007974): F-type H+-transporting ATPase subunit g [K02140]
- ATP5MGL (129023352): F-type H+-transporting ATPase subunit g [K02140]
- COX1 (807908): (RefSeq) cytochrome c oxidase subunit I [K02256; EC 7.1.1.9]
- COX10 (129016866): protoheme IX farnesyltransferase, mitochondrial [K02257; EC 2.5.1.141]
- COX11 (129016744): cytochrome c oxidase assembly protein subunit 11 [K02258]
- 129038716: cytochrome c oxidase assembly protein subunit 11 [K02258]
- 129039112: cytochrome c oxidase assembly protein subunit 11 [K02258]
- COX15 (129045182): cytochrome c oxidase assembly protein COX15 homolog isoform X1 [K02259; EC 1.17.99.9]
- COX17 (129033775): cytochrome c oxidase assembly protein subunit 17 [K02260]
- COX3 (807901): cytochrome c oxidase subunit 3 [K02262]
- COX4I1 (129015346): cytochrome c oxidase subunit 4 [K02263]
- COX4I2 (129021471): cytochrome c oxidase subunit 4 [K02263]
- 129011512: cytochrome c oxidase subunit 5a [K02264]
- COX5A (129014341): cytochrome c oxidase subunit 5a [K02264]
- COX5B (129030520): cytochrome c oxidase subunit 5b [K02265]
- 129035103: cytochrome c oxidase subunit 5b [K02265]
- COX6A1 (129010587): cytochrome c oxidase subunit 6a [K02266]
- COX6A2 (129015741): cytochrome c oxidase subunit 6a [K02266]
- COX6B1 (129019511): cytochrome c oxidase subunit 6b [K02267]
- COX6B2 (129020066): cytochrome c oxidase subunit 6b [K02267]
- 129022362: cytochrome c oxidase subunit 6c [K02268]
- COX6C (129042027): cytochrome c oxidase subunit 6c [K02268]
- COX7A1 (129019547): cytochrome c oxidase subunit 7a [K02270]
- COX7A2L (129030181): cytochrome c oxidase subunit 7a [K02270]
- 129035397: cytochrome c oxidase subunit 7a [K02270]
- COX7A2 (129039380): cytochrome c oxidase subunit 7a [K02270]
- 129012698: cytochrome c oxidase subunit 7b [K02271]
- 129022126: cytochrome c oxidase subunit 7b [K02271]
- 129023249: cytochrome c oxidase subunit 7b [K02271]
- COX7B (129025132): cytochrome c oxidase subunit 7b [K02271]
- COX7B2 (129035601): cytochrome c oxidase subunit 7b [K02271]
- 129011911: cytochrome c oxidase subunit 7c [K02272]
- 129019589: cytochrome c oxidase subunit 7c [K02272]
- COX7C (129037122): cytochrome c oxidase subunit 7c [K02272]
- 129044097: cytochrome c oxidase subunit 7c [K02272]
- COX8A (129008825): cytochrome c oxidase subunit 8 [K02273]
- COX8C (129012110): cytochrome c oxidase subunit 8 [K02273]
- HRAS (129007179): GTPase HRas [K02833]
- 129010079: small subunit ribosomal protein S6e [K02991]
- RPS6 (129044277): small subunit ribosomal protein S6e [K02991]
- SOS2 (129012193): son of sevenless [K03099]
- SOS1 (129030297): son of sevenless [K03099]
- ND1 (807903): (RefSeq) NADH dehydrogenase subunit 1 [K03878; EC 7.1.1.2]
- ND2 (807907): (RefSeq) NADH dehydrogenase subunit 2 [K03879; EC 7.1.1.2]
- ND3 (807902): (RefSeq) NADH dehydrogenase subunit 3 [K03880; EC 7.1.1.2]
- ND4 (807912): (RefSeq) NADH dehydrogenase subunit 4 [K03881; EC 7.1.1.2]
- ND4L (807905): (RefSeq) NADH dehydrogenase subunit 4L [K03882; EC 7.1.1.2]
- ND5 (807906): (RefSeq) NADH dehydrogenase subunit 5 [K03883; EC 7.1.1.2]
- 129034756: NADH-ubiquinone oxidoreductase chain 6 [K03884; EC 7.1.1.2]
- ND6 (807911): (RefSeq) NADH dehydrogenase subunit 6 [K03884; EC 7.1.1.2]
- NDUFS1 (129031966): (RefSeq) NADH-ubiquinone oxidoreductase 75 kDa subunit, mitochondrial [K03934; EC 7.1.1.2]
- NDUFS2 (129045301): (RefSeq) NADH dehydrogenase [ubiquinone] iron-sulfur protein 2, mitochondrial isoform X1 [K03935; EC 7.1.1.2]
- NDUFS3 (129008005): (RefSeq) NADH dehydrogenase [ubiquinone] iron-sulfur protein 3, mitochondrial [K03936; EC 7.1.1.2]
- 129024148: NADH dehydrogenase (ubiquinone) Fe-S protein 4 [K03937]
- NDUFS4 (129037477): NADH dehydrogenase (ubiquinone) Fe-S protein 4 [K03937]
- 129017873: NADH dehydrogenase (ubiquinone) Fe-S protein 5 [K03938]
- 129035732: NADH dehydrogenase (ubiquinone) Fe-S protein 5 [K03938]
- NDUFS5 (129040103): NADH dehydrogenase (ubiquinone) Fe-S protein 5 [K03938]
- 134740149: NADH dehydrogenase (ubiquinone) Fe-S protein 5 [K03938]
- NDUFS6 (129036909): NADH dehydrogenase (ubiquinone) Fe-S protein 6 [K03939]
- NDUFS7 (129020683): (RefSeq) NADH dehydrogenase [ubiquinone] iron-sulfur protein 7, mitochondrial isoform X1 [K03940; EC 7.1.1.2]
- NDUFS8 (129008205): (RefSeq) NADH dehydrogenase [ubiquinone] iron-sulfur protein 8, mitochondrial isoform X2 [K03941; EC 7.1.1.2]
- NDUFV1 (129007675): (RefSeq) NADH dehydrogenase [ubiquinone] flavoprotein 1, mitochondrial isoform X1 [K03942; EC 7.1.1.2]
- NDUFV2 (129018915): (RefSeq) NADH dehydrogenase [ubiquinone] flavoprotein 2, mitochondrial isoform X1 [K03943; EC 7.1.1.2]
- NDUFV3 (129022316): NADH dehydrogenase (ubiquinone) flavoprotein 3 [K03944]
- NDUFA1 (129024255): NADH dehydrogenase (ubiquinone) 1 alpha subcomplex subunit 1 [K03945]
- 129010280: NADH dehydrogenase (ubiquinone) 1 alpha subcomplex subunit 2 [K03946]
- NDUFA2 (129037286): NADH dehydrogenase (ubiquinone) 1 alpha subcomplex subunit 2 [K03946]
- 129011914: NADH dehydrogenase (ubiquinone) 1 alpha subcomplex subunit 3 [K03947]
- 129015787: NADH dehydrogenase (ubiquinone) 1 alpha subcomplex subunit 3 [K03947]
- NDUFA3 (129019753): NADH dehydrogenase (ubiquinone) 1 alpha subcomplex subunit 3 [K03947]
- 129033361: NADH dehydrogenase (ubiquinone) 1 alpha subcomplex subunit 3 [K03947]
- 129008593: NADH dehydrogenase (ubiquinone) 1 alpha subcomplex subunit 4 [K03948]
- COXFA4L2 (129010954): NADH dehydrogenase (ubiquinone) 1 alpha subcomplex subunit 4 [K03948]
- 129024186: NADH dehydrogenase (ubiquinone) 1 alpha subcomplex subunit 4 [K03948]
- 129032412: NADH dehydrogenase (ubiquinone) 1 alpha subcomplex subunit 4 [K03948]
- COXFA4 (129041160): NADH dehydrogenase (ubiquinone) 1 alpha subcomplex subunit 4 [K03948]
- 129044387: NADH dehydrogenase (ubiquinone) 1 alpha subcomplex subunit 4 [K03948]
- 129015260: NADH dehydrogenase (ubiquinone) 1 alpha subcomplex subunit 5 [K03949]
- 129036830: NADH dehydrogenase (ubiquinone) 1 alpha subcomplex subunit 5 [K03949]
- NDUFA5 (129041283): NADH dehydrogenase (ubiquinone) 1 alpha subcomplex subunit 5 [K03949]
- 129042074: NADH dehydrogenase (ubiquinone) 1 alpha subcomplex subunit 5 [K03949]
- 129044488: NADH dehydrogenase (ubiquinone) 1 alpha subcomplex subunit 5 [K03949]
- NDUFA6 (129023338): NADH dehydrogenase (ubiquinone) 1 alpha subcomplex subunit 6 [K03950]
- NDUFA7 (129021222): NADH dehydrogenase (ubiquinone) 1 alpha subcomplex subunit 7 [K03951]
- NDUFA8 (129044070): NADH dehydrogenase (ubiquinone) 1 alpha subcomplex subunit 8 [K03952]
- NDUFA9 (129010463): NADH dehydrogenase (ubiquinone) 1 alpha subcomplex subunit 9 [K03953]
- NDUFA10 (129031389): NADH dehydrogenase (ubiquinone) 1 alpha subcomplex subunit 10 [K03954]
- NDUFAB1 (129015543): NADH dehydrogenase (ubiquinone) 1 alpha/beta subcomplex 1, acyl-carrier protein [K03955]
- NDUFA11 (129019803): NADH dehydrogenase (ubiquinone) 1 alpha subcomplex subunit 11 [K03956]
- NDUFB1 (129012738): NADH dehydrogenase (ubiquinone) 1 beta subcomplex subunit 1 [K03957]
- NDUFB2 (129041339): NADH dehydrogenase (ubiquinone) 1 beta subcomplex subunit 2 [K03958]
- 129012564: NADH dehydrogenase (ubiquinone) 1 beta subcomplex subunit 3 [K03959]
- NDUFB3 (129031083): NADH dehydrogenase (ubiquinone) 1 beta subcomplex subunit 3 [K03959]
- NDUFB4 (129033825): NADH dehydrogenase (ubiquinone) 1 beta subcomplex subunit 4 [K03960]
- 129035579: NADH dehydrogenase (ubiquinone) 1 beta subcomplex subunit 4 [K03960]
- NDUFB5 (129032366): NADH dehydrogenase (ubiquinone) 1 beta subcomplex subunit 5 [K03961]
- 129038134: NADH dehydrogenase (ubiquinone) 1 beta subcomplex subunit 5 [K03961]
- NDUFB6 (129044715): NADH dehydrogenase (ubiquinone) 1 beta subcomplex subunit 6 [K03962]
- NDUFB7 (129019372): NADH dehydrogenase (ubiquinone) 1 beta subcomplex subunit 7 [K03963]
- NDUFB8 (129045316): NADH dehydrogenase (ubiquinone) 1 beta subcomplex subunit 8 [K03964]
- NDUFB9 (129042730): NADH dehydrogenase (ubiquinone) 1 beta subcomplex subunit 9 [K03965]
- NDUFB10 (129015957): NADH dehydrogenase (ubiquinone) 1 beta subcomplex subunit 10 [K03966]
- NDUFC1 (129035816): NADH dehydrogenase (ubiquinone) 1 subunit C1 [K03967]
- NDUFC2 (129007253): NADH dehydrogenase (ubiquinone) 1 subunit C2 [K03968]
- ADRB3 (129042494): beta-3 adrenergic receptor [K04143]
- CNR1 (129038907): cannabinoid receptor 1 [K04277]
- PRKACA (129019356): (RefSeq) cAMP-dependent protein kinase catalytic subunit alpha isoform X1 [K04345; EC 2.7.11.11]
- PRKACB (129034992): (RefSeq) cAMP-dependent protein kinase catalytic subunit beta isoform X1 [K04345; EC 2.7.11.11]
- PRKACG (129044040): (RefSeq) cAMP-dependent protein kinase catalytic subunit gamma [K04345; EC 2.7.11.11]
- FGFR1 (129042504): (RefSeq) fibroblast growth factor receptor 1 isoform X1 [K04362; EC 2.7.10.1]
- GRB2 (129016725): growth factor receptor-bound protein 2 [K04364]
- RPS6KA3 (129024468): (RefSeq) ribosomal protein S6 kinase alpha-3 isoform X1 [K04373; EC 2.7.11.1]
- RPS6KA6 (129024970): (RefSeq) ribosomal protein S6 kinase alpha-6 isoform X2 [K04373; EC 2.7.11.1]
- RPS6KA2 (129038298): (RefSeq) ribosomal protein S6 kinase alpha-2 isoform X1 [K04373; EC 2.7.11.1]
- RPS6KA1 (129042740): (RefSeq) ribosomal protein S6 kinase alpha-1 isoform X1 [K04373; EC 2.7.11.1]
- MAP3K5 (129038517): (RefSeq) mitogen-activated protein kinase kinase kinase 5 [K04426; EC 2.7.11.25]
- MAP2K3 (129017412): (RefSeq) dual specificity mitogen-activated protein kinase kinase 3 isoform X2 [K04432; EC 2.7.12.2]
- MAPK12 (129023434): (RefSeq) mitogen-activated protein kinase 12 isoform X7 [K04441; EC 2.7.11.24]
- MAPK11 (129023436): (RefSeq) mitogen-activated protein kinase 11 isoform X1 [K04441; EC 2.7.11.24]
- MAPK14 (129038359): (RefSeq) mitogen-activated protein kinase 14 isoform X2 [K04441; EC 2.7.11.24]
- MAPK13 (129038547): (RefSeq) mitogen-activated protein kinase 13 isoform X1 [K04441; EC 2.7.11.24]
- ATF2 (129031088): cyclic AMP-dependent transcription factor ATF-2 [K04450]
- 129021438: guanine nucleotide-binding protein G(s) subunit alpha [K04632]
- GNAS (129021439): guanine nucleotide-binding protein G(s) subunit alpha [K04632]
- RPS6KB2 (129007480): (RefSeq) ribosomal protein S6 kinase beta-2 isoform X2 [K04688; EC 2.7.11.1]
- 129016554: ribosomal protein S6 kinase beta-1-like isoform X1 [K04688; EC 2.7.11.1]
- 129016567: ribosomal protein S6 kinase beta-1-like isoform X1 [K04688; EC 2.7.11.1]
- 129016569: ribosomal protein S6 kinase beta-1-like isoform X1 [K04688; EC 2.7.11.1]
- 129016996: ribosomal protein S6 kinase beta-1-like [K04688; EC 2.7.11.1]
- 129017014: ribosomal protein S6 kinase beta-1-like isoform X2 [K04688; EC 2.7.11.1]
- RPS6KB1 (129017077): (RefSeq) ribosomal protein S6 kinase beta-1 isoform X1 [K04688; EC 2.7.11.1]
- GCG (129031659): pro-glucagon [K05259]
- 129006835: actin beta/gamma 1 [K05692]
- ACTG1 (129018371): actin beta/gamma 1 [K05692]
- ACTB (129041019): actin beta/gamma 1 [K05692]
- CREB1 (129031993): cyclic AMP-responsive element-binding protein 1 [K05870]
- LIPE (129019856): (RefSeq) hormone-sensitive lipase isoform X1 [K07188; EC 3.1.1.79]
- PRKAA2 (129011736): (RefSeq) 5'-AMP-activated protein kinase catalytic subunit alpha-2 isoform X1 [K07198; EC 2.7.11.31]
- PRKAA1 (129037473): (RefSeq) 5'-AMP-activated protein kinase catalytic subunit alpha-1 isoform X1 [K07198; EC 2.7.11.31]
- PRKAB1 (129009975): 5'-AMP-activated protein kinase, regulatory beta subunit [K07199]
- PRKAB2 (129028477): 5'-AMP-activated protein kinase, regulatory beta subunit [K07199]
- PRKAG1 (129009396): 5'-AMP-activated protein kinase, regulatory gamma subunit [K07200]
- PRKAG3 (129031814): 5'-AMP-activated protein kinase, regulatory gamma subunit [K07200]
- PRKAG2 (129039991): 5'-AMP-activated protein kinase, regulatory gamma subunit [K07200]
- PPARGC1A (129034980): alpha peroxisome proliferator-activated receptor gamma coactivator 1-alpha [K07202]
- MTOR (129008000): (RefSeq) serine/threonine-protein kinase mTOR [K07203; EC 2.7.11.1]
- RPTOR (129017804): regulatory associated protein of mTOR [K07204]
- TSC1 (129043393): tuberous sclerosis 1 [K07206]
- TSC2 (129015967): (RefSeq) tuberin isoform X1 [K07207]
- RHEB (129039990): Ras homolog enriched in brain [K07208]
- PRKG1 (129045114): (RefSeq) cGMP-dependent protein kinase 1 isoform X1 [K07376; EC 2.7.11.12]
- KRAS (129009714): GTPase KRas [K07827]
- NRAS (129019833): GTPase NRas [K07828]
- ADCY1 (129040360): (RefSeq) adenylate cyclase type 1 [K08041; EC 4.6.1.1]
- ADCY2 (129036477): (RefSeq) adenylate cyclase type 2 isoform X1 [K08042; EC 4.6.1.1]
- ADCY3 (129030192): (RefSeq) adenylate cyclase type 3 isoform X1 [K08043; EC 4.6.1.1]
- ADCY4 (129012612): (RefSeq) adenylate cyclase type 4 isoform X1 [K08044; EC 4.6.1.1]
- ADCY5 (129032789): (RefSeq) adenylate cyclase type 5 isoform X1 [K08045; EC 4.6.1.1]
- ADCY6 (129009382): (RefSeq) adenylate cyclase type 6 isoform X2 [K08046; EC 4.6.1.1]
- ADCY7 (129015265): (RefSeq) adenylate cyclase type 7 [K08047; EC 4.6.1.1]
- ADCY8 (129043074): (RefSeq) adenylate cyclase type 8 isoform X1 [K08048; EC 4.6.1.1]
- ADCY9 (129016354): (RefSeq) adenylate cyclase type 9 isoform X2 [K08049; EC 4.6.1.1]
- MLST8 (129015975): target of rapamycin complex subunit LST8 [K08266]
- PPARG (129032700): peroxisome proliferator-activated receptor gamma [K08530]
- CPT1A (129007887): (RefSeq) carnitine O-palmitoyltransferase 1, liver isoform [K08765; EC 2.3.1.21]
- CPT2 (129040229): (RefSeq) carnitine O-palmitoyltransferase 2, mitochondrial isoform X1 [K08766; EC 2.3.1.21]
- PLIN1 (129013737): perilipin-1 [K08768]
- UCP1 (129035507): (RefSeq) mitochondrial brown fat uncoupling protein 1 [K08769]
- NDUFAF3 (129033349): NADH dehydrogenase [ubiquinone] 1 alpha subcomplex assembly factor 3 [K09008]
- CREB5 (129040906): cyclic AMP-responsive element-binding protein 5 [K09047]
- CREB3L1 (129008044): cyclic AMP-responsive element-binding protein 3 [K09048]
- CREB3L4 (129019132): cyclic AMP-responsive element-binding protein 3 [K09048]
- CREB3L3 (129020317): cyclic AMP-responsive element-binding protein 3 [K09048]
- CREB3L2 (129040410): cyclic AMP-responsive element-binding protein 3 [K09048]
- CREB3 (129044236): cyclic AMP-responsive element-binding protein 3 [K09048]
- ADCY10 (129009534): (RefSeq) adenylate cyclase type 10 [K11265; EC 4.6.1.1]
- ACTL6A (129032364): actin-like protein 6A [K11340]
- NDUFB11 (129024020): NADH dehydrogenase (ubiquinone) 1 beta subcomplex subunit 11 [K11351]
- NDUFA12 (129010442): NADH dehydrogenase (ubiquinone) 1 alpha subcomplex subunit 12 [K11352]
- NDUFA13 (129020557): NADH dehydrogenase (ubiquinone) 1 alpha subcomplex subunit 13 [K11353]
- SIRT6 (129020315): (RefSeq) NAD-dependent protein deacylase sirtuin-6 isoform X1 [K11416; EC 2.3.1.286]
- KDM1A (129043984): (RefSeq) lysine-specific histone demethylase 1A isoform X1 [K11450; EC 1.14.99.66]
- SMARCA4 (129020085): SWI/SNF-related matrix-associated actin-dependent regulator of chromatin subfamily A member 2/4 [K11647; EC 5.6.2.-]
- SMARCA2 (129044642): SWI/SNF-related matrix-associated actin-dependent regulator of chromatin subfamily A member 2/4 [K11647; EC 5.6.2.-]
- SMARCB1 (129022975): (RefSeq) SWI/SNF-related matrix-associated actin-dependent regulator of chromatin subfamily B member 1 isoform X1 [K11648]
- SMARCC2 (129009314): SWI/SNF-related matrix-associated actin-dependent regulator of chromatin subfamily C [K11649]
- SMARCC1 (129033383): SWI/SNF-related matrix-associated actin-dependent regulator of chromatin subfamily C [K11649]
- SMARCD1 (129010914): SWI/SNF-related matrix-associated actin-dependent regulator of chromatin subfamily D [K11650]
- SMARCD2 (129017947): SWI/SNF-related matrix-associated actin-dependent regulator of chromatin subfamily D [K11650]
- SMARCD3 (129040138): SWI/SNF-related matrix-associated actin-dependent regulator of chromatin subfamily D [K11650]
- SMARCE1 (129016738): SWI/SNF-related matrix-associated actin-dependent regulator of chromatin subfamily E member 1 [K11651]
- ACTL6B (129041118): actin-like protein 6B [K11652]
- ARID1B (129039342): AT-rich interactive domain-containing protein 1 [K11653]
- ARID1A (129042681): AT-rich interactive domain-containing protein 1 [K11653]
- NPR1 (129009487): (RefSeq) atrial natriuretic peptide receptor 1 isoform X1 [K12323; EC 4.6.1.2]
- NPPA (129007753): (RefSeq) natriuretic peptides A [K12334]
- NPPB (129013053): (RefSeq) natriuretic peptides B [K12335]
- FRS2 (129009741): fibroblast growth factor receptor substrate 2 [K12461]
- SLC25A20 (129033350): (RefSeq) mitochondrial carnitine/acylcarnitine carrier protein [K15109]
- KDM3A (129030446): (RefSeq) lysine-specific demethylase 3A [K15601; EC 1.14.11.65]
- KDM3B (129037034): (RefSeq) lysine-specific demethylase 3B isoform X1 [K15601; EC 1.14.11.65]
- AKT1S1 (129020477): proline-rich AKT1 substrate 1 [K16184]
- BMP8B (129039660): (RefSeq) bone morphogenetic protein 8B [K16622]
- 129040033: bone morphogenetic protein 8B-like [K16622]
- PNPLA2 (129007769): (RefSeq) patatin-like phospholipase domain-containing protein 2 [K16816; EC 3.1.1.3]
- COX18 (129035604): cytochrome c oxidase assembly protein COX18, mitochondrial isoform X1 [K17797]
- NDUFAF1 (129013714): NADH dehydrogenase [ubiquinone] 1 alpha subcomplex assembly factor 1 [K18159]
- NDUFAF2 (129036546): NADH dehydrogenase [ubiquinone] 1 alpha subcomplex assembly factor 2 [K18160]
- NDUFAF4 (129038191): NADH dehydrogenase [ubiquinone] 1 alpha subcomplex assembly factor 4 [K18161]
- 129041411: NADH dehydrogenase [ubiquinone] 1 alpha subcomplex assembly factor 4 [K18161]
- NDUFAF5 (129022071): NADH dehydrogenase [ubiquinone] 1 alpha subcomplex assembly factor 5 [K18162; EC 2.1.1.-]
- NDUFAF6 (129042534): NADH dehydrogenase [ubiquinone] 1 alpha subcomplex assembly factor 6 [K18163]
- NDUFAF7 (129030243): NADH dehydrogenase [ubiquinone] 1 alpha subcomplex assembly factor 7 [K18164]
- COA1 (129040449): cytochrome c oxidase assembly factor 1 [K18173]
- COA3 (129017301): cytochrome c oxidase assembly factor 3, animal type [K18175]
- COA4 (129008550): cytochrome c oxidase assembly factor 4 [K18177]
- COA5 (129030794): cytochrome c oxidase assembly factor 5 [K18178]
- 129041791: cytochrome c oxidase assembly factor 5 [K18178]
- COA6 (129033692): cytochrome c oxidase assembly factor 6 [K18179]
- COA7 (129016179): cytochrome c oxidase assembly factor 7 [K18180]
- COX16 (129012084): cytochrome c oxidase assembly protein subunit 16 [K18182]
- COX19 (129040947): cytochrome c oxidase assembly protein subunit 19 [K18183]
- COX20 (129017383): cytochrome c oxidase assembly protein subunit 20 [K18184]
- 129031770: cytochrome c oxidase assembly protein subunit 20 [K18184]
- PRKG2 (129035673): (RefSeq) cGMP-dependent protein kinase 2 isoform X1 [K19477; EC 2.7.11.12]
- CPT1B (129023118): (RefSeq) carnitine O-palmitoyltransferase 1, muscle isoform isoform X1 [K19523; EC 2.3.1.21]
- CPT1C (129020460): (RefSeq) palmitoyl thioesterase CPT1C isoform X1 [K19524; EC 2.3.1.21]
- DPF3 (129012762): zinc finger protein neuro-d4/cer-d4 [K22198]
- DPF1 (129019605): zinc finger protein neuro-d4/cer-d4 [K22198]
- KLB (129034873): (RefSeq) beta-klotho [K22404]
- PRDM16 (129009751): (RefSeq) histone-lysine N-methyltransferase PRDM16 isoform X3 [K22410; EC 2.1.1.367]
- ZNF516 (129018749): zinc finger protein 516 [K22411]
- FGF21 (129019792): (RefSeq) fibroblast growth factor 21 [K22429]
- NDUFAF8 (129016853): NADH dehydrogenase [ubiquinone] 1 alpha subcomplex assembly factor 8 [K24726]

This pathway is Thermogenesis - Pongo pygmaeus (Bornean orangutan).
KEGG pathway ppyg04714
Class: Organismal Systems > Environmental adaptation
